Thymidylate biosynthesis in Halotalea alkalilenta IHB B 13600

Genome GCF_001648175.1 (Gammaproteobacteria); 4 of 7 orthologous groups present.

- Dcd, dCTP deaminase (COG0717; EC 3.5.4.13): A5892_RS09280 (WP_027350795.1, 188 aa)
  dCTP + H2O + H(+) = dUTP + NH4(+)
- Dut, dUTP pyrophosphatase (dUTPase) (COG0756; EC 3.6.1.23): A5892_RS18740 (WP_064124077.1, 150 aa)
  dUTP + H2O = dUMP + diphosphate + H(+)
- ThyA, Thymidylate synthase (COG0207; EC 2.1.1.45): A5892_RS16675 (WP_064123750.1, 264 aa)
  dUMP + (6R)-5,10-methylene-5,6,7,8-tetrahydrofolate = 7,8-dihydrofolate + dTMP
- Tmk, Thymidylate kinase (COG0125; EC 2.7.4.9): A5892_RS11220 (WP_064122874.1, 220 aa)
  dTMP + ATP = dTDP + ADP
Not found in this genome: NrdD (COG1328), Dut2 (COG4508), ThyX (COG1351)
